Organism: Arenibacter palladensis. Proteins placed by automatic annotation (unreviewed entries).

Member: glycine hydroxymethyltransferase (EC 2.1.2.1). Genes: glyA (SAMN03080594_11068, A0A1M5G2L8)
  (6R)-5,10-methylene-5,6,7,8-tetrahydrofolate + glycine + H2O = (6S)-5,6,7,8-tetrahydrofolate + L-serine [RHEA:15481]
Member: methylenetetrahydrofolate reductase (NADH) (EC 1.5.1.54); methylenetetrahydrofolate reductase [NAD(P)H] (EC 1.5.1.20). Genes: SAMN03080594_11260 (A0A1M5GX30)
  (6S)-5-methyl-5,6,7,8-tetrahydrofolate + NAD(+) = (6R)-5,10-methylene-5,6,7,8-tetrahydrofolate + NADH + H(+) [RHEA:19821]
Member: methylenetetrahydrofolate dehydrogenase (NADP(+)) (EC 1.5.1.5); methenyltetrahydrofolate cyclohydrolase (EC 3.5.4.9). Genes: folD (SAMN03080594_106269, A0A1M5DWJ2)
  (6R)-5,10-methylene-5,6,7,8-tetrahydrofolate + NADP(+) = (6R)-5,10-methenyltetrahydrofolate + NADPH [RHEA:22812]
  (6R)-5,10-methenyltetrahydrofolate + H2O = (6R)-10-formyltetrahydrofolate + H(+) [RHEA:23700]
Other members. Genes: SAMN03080594_101994 (A0A1M4VJD0)

Pathway: tetrahydrofolate interconversion (one-carbon metabolism) in Arenibacter palladensis.
